Galactose metabolism in Micrococcus luteus NCTC 2665

Class: Carbohydrate metabolism. Proteins placed by automatic annotation (unreviewed entries).

Member: UDP-glucose 4-epimerase (EC 5.1.3.2). Genes: Mlut_05730 (C5C9F8)
  UDP-alpha-D-glucose = UDP-alpha-D-galactose [RHEA:22168]
